A KEGG organism pathway
Organism: Flavobacterium azooxidireducens (Prokaryotes > Bacteria > Bacteroidota > Flavobacterium)
Genes are placed on KEGG's reference pathway by orthology. The organism may not use every step.

Reaction sequence 1
1) 5-Phospho-alpha-D-ribose 1-diphosphate + L-Glutamine => 5-Phosphoribosylamine. 5-Phosphoribosylamine + Diphosphate + L-Glutamate <=> L-Glutamine + 5-Phospho-alpha-D-ribose 1-diphosphate + H2O (R01072, EC 2.4.2.14). Catalysed by amidophosphoribosyltransferase: M0M57_05635.
2) 5-Phosphoribosylamine => 5'-Phosphoribosylglycinamide. ATP + 5-Phosphoribosylamine + Glycine <=> ADP + Orthophosphate + 5'-Phosphoribosylglycinamide (R04144, EC 6.3.4.13). Catalysed by phosphoribosylamine---glycine ligase: purD (M0M57_06780).
3) 5'-Phosphoribosylglycinamide => 5'-Phosphoribosyl-N-formylglycinamide. 10-Formyltetrahydrofolate + 5'-Phosphoribosylglycinamide <=> Tetrahydrofolate + 5'-Phosphoribosyl-N-formylglycinamide (R04325, EC 2.1.2.2). Catalysed by phosphoribosylglycinamide formyltransferase 1: M0M57_05690. Alternatively: Formate + ATP + 5'-Phosphoribosylglycinamide <=> ADP + Orthophosphate + 5'-Phosphoribosyl-N-formylglycinamide (R06974, EC 6.3.1.21). Catalysed by phosphoribosylglycinamide formyltransferase 2: purT (M0M57_04115).
4) 5'-Phosphoribosyl-N-formylglycinamide => 2-(Formamido)-N1-(5'-phosphoribosyl)acetamidine. ATP + 5'-Phosphoribosyl-N-formylglycinamide + L-Glutamine + H2O <=> ADP + Orthophosphate + 2-(Formamido)-N1-(5'-phosphoribosyl)acetamidine + L-Glutamate (R04463, EC 6.3.5.3). Catalysed by phosphoribosylformylglycinamidine synthase: purL (M0M57_12625).
5) 2-(Formamido)-N1-(5'-phosphoribosyl)acetamidine => Aminoimidazole ribotide. ATP + 2-(Formamido)-N1-(5'-phosphoribosyl)acetamidine <=> ADP + Orthophosphate + Aminoimidazole ribotide (R04208, EC 6.3.3.1). Catalysed by phosphoribosylformylglycinamidine cyclo-ligase: M0M57_01805.
6) Aminoimidazole ribotide => 5-Carboxyamino-1-(5-phospho-D-ribosyl)imidazole. ATP + Aminoimidazole ribotide + HCO3- <=> ADP + Orthophosphate + 5-Carboxyamino-1-(5-phospho-D-ribosyl)imidazole (R07404, EC 6.3.4.18). Catalysed by 5-(carboxyamino)imidazole ribonucleotide synthase: M0M57_09730.
7) 5-Carboxyamino-1-(5-phospho-D-ribosyl)imidazole <=> 1-(5-Phospho-D-ribosyl)-5-amino-4-imidazolecarboxylate (R07405, EC 5.4.99.18). Catalysed by 5-(carboxyamino)imidazole ribonucleotide mutase: purE (M0M57_09725).
8) 1-(5-Phospho-D-ribosyl)-5-amino-4-imidazolecarboxylate <=> 1-(5'-Phosphoribosyl)-5-amino-4-(N-succinocarboxamide)-imidazole. ATP + 1-(5-Phospho-D-ribosyl)-5-amino-4-imidazolecarboxylate + L-Aspartate <=> ADP + Orthophosphate + 1-(5'-Phosphoribosyl)-5-amino-4-(N-succinocarboxamide)-imidazole (R04591, EC 6.3.2.6). Catalysed by phosphoribosylaminoimidazole-succinocarboxamide synthase: M0M57_12930.
9) 1-(5'-Phosphoribosyl)-5-amino-4-(N-succinocarboxamide)-imidazole <=> 1-(5'-Phosphoribosyl)-5-amino-4-imidazolecarboxamide. 1-(5'-Phosphoribosyl)-5-amino-4-(N-succinocarboxamide)-imidazole <=> Fumarate + 1-(5'-Phosphoribosyl)-5-amino-4-imidazolecarboxamide (R04559, EC 4.3.2.2). Catalysed by adenylosuccinate lyase: purB (M0M57_14705).
10) 1-(5'-Phosphoribosyl)-5-amino-4-imidazolecarboxamide => 1-(5'-Phosphoribosyl)-5-formamido-4-imidazolecarboxamide. 10-Formyltetrahydrofolate + 1-(5'-Phosphoribosyl)-5-amino-4-imidazolecarboxamide <=> Tetrahydrofolate + 1-(5'-Phosphoribosyl)-5-formamido-4-imidazolecarboxamide (R04560, EC 2.1.2.3). Catalysed by phosphoribosylaminoimidazolecarboxamide formyltransferase / IMP cyclohydrolase: purH (M0M57_09240).
11) 1-(5'-Phosphoribosyl)-5-formamido-4-imidazolecarboxamide <=> IMP. IMP + H2O <=> 1-(5'-Phosphoribosyl)-5-formamido-4-imidazolecarboxamide (R01127, EC 3.5.4.10). Catalysed by phosphoribosylaminoimidazolecarboxamide formyltransferase / IMP cyclohydrolase: purH.

Reaction sequence 2
1) IMP => Xanthosine 5'-phosphate. IMP + NAD+ + H2O <=> Xanthosine 5'-phosphate + NADH + H+ (R01130, EC 1.1.1.205). Catalysed by IMP dehydrogenase: guaB (M0M57_12750).
2) Xanthosine 5'-phosphate => GMP. ATP + Xanthosine 5'-phosphate + Ammonia <=> AMP + Diphosphate + GMP (R01230, EC 6.3.5.2). Catalysed by GMP synthase (glutamine-hydrolysing): guaA (M0M57_16430). Alternatively: ATP + Xanthosine 5'-phosphate + L-Glutamine + H2O <=> AMP + Diphosphate + GMP + L-Glutamate (R01231, EC 6.3.5.2). Catalysed by GMP synthase (glutamine-hydrolysing): guaA.
3) GMP <=> GDP. ATP + GMP <=> ADP + GDP (R00332, EC 2.7.4.8). Catalysed by guanylate kinase: gmk (M0M57_07505).
4) GDP <=> GTP. ATP + GDP <=> ADP + GTP (R00330, EC 2.7.4.6). Catalysed by nucleoside-diphosphate kinase: M0M57_11340.

Reaction sequence 3
1) IMP => N6-(1,2-Dicarboxyethyl)-AMP. GTP + IMP + L-Aspartate <=> GDP + Orthophosphate + N6-(1,2-Dicarboxyethyl)-AMP (R01135, EC 6.3.4.4). Catalysed by adenylosuccinate synthase: M0M57_12940.
2) N6-(1,2-Dicarboxyethyl)-AMP => AMP. N6-(1,2-Dicarboxyethyl)-AMP <=> Fumarate + AMP (R01083, EC 4.3.2.2). Catalysed by adenylosuccinate lyase: purB.
3) AMP <=> ADP. ATP + AMP <=> 2 ADP (R00127, EC 2.7.4.3). Catalysed by adenylate kinase: M0M57_09765.
4) ADP <=> ATP. ATP + NDP <=> ADP + Nucleoside triphosphate (R00331, EC 2.7.4.6). Catalysed by nucleoside-diphosphate kinase: M0M57_11340.

Reaction sequence 4
1) ADP => dADP. dADP + Thioredoxin disulfide + H2O <=> Thioredoxin + ADP (R02017, EC 1.17.4.1). Catalysed by ribonucleoside-diphosphate reductase alpha chain: M0M57_07935; ribonucleoside-diphosphate reductase beta chain: M0M57_07930.
2) dADP <=> dATP. ATP + dADP <=> ADP + dATP (R01137, EC 2.7.4.6). Catalysed by nucleoside-diphosphate kinase: M0M57_11340.
3) New starting compound: GDP => dGDP. dGDP + Thioredoxin disulfide + H2O <=> GDP + Thioredoxin (R02019, EC 1.17.4.1). Catalysed by ribonucleoside-diphosphate reductase alpha chain: M0M57_07935; ribonucleoside-diphosphate reductase beta chain: M0M57_07930.
4) dGDP <=> dGTP. ATP + dGDP <=> ADP + dGTP (R01857, EC 2.7.4.6). Catalysed by nucleoside-diphosphate kinase: M0M57_11340.
5) New starting compound: CDP => dCDP. dCDP + Thioredoxin disulfide + H2O <=> Thioredoxin + CDP (R02024, EC 1.17.4.1). Catalysed by ribonucleoside-diphosphate reductase alpha chain: M0M57_07935; ribonucleoside-diphosphate reductase beta chain: M0M57_07930.
6) dCDP => dCTP. ATP + dCDP <=> ADP + dCTP (R02326, EC 2.7.4.6). Catalysed by nucleoside-diphosphate kinase: M0M57_11340.
7) New starting compound: UDP => dUDP. dUDP + Thioredoxin disulfide + H2O <=> Thioredoxin + UDP (R02018, EC 1.17.4.1). Catalysed by ribonucleoside-diphosphate reductase alpha chain: M0M57_07935; ribonucleoside-diphosphate reductase beta chain: M0M57_07930.
8) dUDP => dUTP. ATP + dUDP <=> ADP + dUTP (R02331, EC 2.7.4.6). Catalysed by nucleoside-diphosphate kinase: M0M57_11340.

Reaction sequence 5 (genes listed for only part of it)
1) GMP => Guanosine. GMP + H2O <=> Guanosine + Orthophosphate (R01227, EC 3.1.3.5). Catalysed by 5'-nucleotidase: M0M57_00735; 5'/3'-nucleotidase: surE (M0M57_09185).
2) Guanosine <=> Guanine. Guanosine + Orthophosphate <=> Guanine + alpha-D-Ribose 1-phosphate (R02147, EC 2.4.2.1). Catalysed by purine-nucleoside phosphorylase: M0M57_10880.
3) Guanine => Xanthine. Reaction R01676. No gene is listed for this step.
4) Xanthine => Urate. Reaction R02103 or R02107. No gene is listed for this step.

Further reactions
  IMP => Inosine. IMP + H2O <=> Inosine + Orthophosphate (R01126, EC 3.1.3.5). Catalysed by 5'-nucleotidase: M0M57_00735; 5'/3'-nucleotidase: surE.
  AMP => Adenosine. AMP + H2O <=> Adenosine + Orthophosphate (R00183, EC 3.1.3.5). Catalysed by 5'-nucleotidase: M0M57_00735; 5'/3'-nucleotidase: surE.
  Inosine <=> Hypoxanthine. Inosine + Orthophosphate <=> Hypoxanthine + alpha-D-Ribose 1-phosphate (R01863, EC 2.4.2.1). Catalysed by purine-nucleoside phosphorylase: M0M57_10880.
  5-Hydroxyisourate => 5-Hydroxy-2-oxo-4-ureido-2,5-dihydro-1H-imidazole-5-carboxylate. 5-Hydroxyisourate + H2O <=> 5-Hydroxy-2-oxo-4-ureido-2,5-dihydro-1H-imidazole-5-carboxylate (R06601, EC 3.5.2.17). Catalysed by 5-hydroxyisourate hydrolase: uraH (M0M57_04630).
  D-Ribose 5-phosphate => 5-Phospho-alpha-D-ribose 1-diphosphate. ATP + D-Ribose 5-phosphate <=> AMP + 5-Phospho-alpha-D-ribose 1-diphosphate (R01049, EC 2.7.6.1). Catalysed by ribose-phosphate pyrophosphokinase: M0M57_08065.
  1-(5'-Phosphoribosyl)-5-amino-4-imidazolecarboxamide <=> 5-Amino-4-imidazolecarboxyamide. 1-(5'-Phosphoribosyl)-5-amino-4-imidazolecarboxamide + Diphosphate <=> 5-Amino-4-imidazolecarboxyamide + 5-Phospho-alpha-D-ribose 1-diphosphate (R04378, EC 2.4.2.7). Catalysed by adenine phosphoribosyltransferase: M0M57_16355.
  Hypoxanthine => IMP. IMP + Diphosphate <=> Hypoxanthine + 5-Phospho-alpha-D-ribose 1-diphosphate (R01132, EC 2.4.2.8). Catalysed by hypoxanthine phosphoribosyltransferase: hpt (M0M57_09760).
  Adenine <=> Deoxyadenosine. Deoxyadenosine + Orthophosphate <=> Adenine + 2-Deoxy-D-ribose 1-phosphate (R02557, EC 2.4.2.1). Catalysed by purine-nucleoside phosphorylase: M0M57_10880.
  Deoxyadenosine => dAMP. ATP + Deoxyadenosine <=> ADP + dAMP (R02089, EC 2.7.1.76). Catalysed by deoxyadenosine/deoxycytidine kinase: M0M57_09350.
  dAMP <=> dADP. ATP + dAMP <=> ADP + dADP (R01547, EC 2.7.4.3). Catalysed by adenylate kinase: M0M57_09765.
  dAMP <=> Deoxyadenosine. dAMP + H2O <=> Deoxyadenosine + Orthophosphate (R02088, EC 3.1.3.5). Catalysed by 5'-nucleotidase: M0M57_00735; 5'/3'-nucleotidase: surE.
  Deoxyinosine <=> Hypoxanthine. Deoxyinosine + Orthophosphate <=> Hypoxanthine + 2-Deoxy-D-ribose 1-phosphate (R02748, EC 2.4.2.1). Catalysed by purine-nucleoside phosphorylase: M0M57_10880.
  AMP <=> Adenine. AMP + Diphosphate <=> Adenine + 5-Phospho-alpha-D-ribose 1-diphosphate (R00190, EC 2.4.2.7). Catalysed by adenine phosphoribosyltransferase: M0M57_16355.
  Adenosine <=> Adenine. Adenosine + Orthophosphate <=> Adenine + alpha-D-Ribose 1-phosphate (R01561, EC 2.4.2.1). Catalysed by purine-nucleoside phosphorylase: M0M57_10880.
  Xanthine => Xanthosine 5'-phosphate. Xanthosine 5'-phosphate + Diphosphate <=> Xanthine + 5-Phospho-alpha-D-ribose 1-diphosphate (R02142, EC 2.4.2.8). Catalysed by hypoxanthine phosphoribosyltransferase: hpt.
  Xanthosine 5'-phosphate => Xanthosine. Xanthosine 5'-phosphate + H2O <=> Xanthosine + Orthophosphate (R02719, EC 3.1.3.5). Catalysed by 5'-nucleotidase: M0M57_00735; 5'/3'-nucleotidase: surE.
  Xanthosine <=> Xanthine. Xanthosine + Orthophosphate <=> Xanthine + alpha-D-Ribose 1-phosphate (R02297, EC 2.4.2.1). Catalysed by purine-nucleoside phosphorylase: M0M57_10880.
  ATP => 3',5'-Cyclic AMP. ATP <=> 3',5'-Cyclic AMP + Diphosphate (R00089, EC 4.6.1.1). Catalysed by adenylate cyclase: M0M57_07275.
  Guanine => GMP. GMP + Diphosphate <=> Guanine + 5-Phospho-alpha-D-ribose 1-diphosphate (R01229, EC 2.4.2.8). Catalysed by hypoxanthine phosphoribosyltransferase: hpt.
  dGTP => dGMP. dGTP + H2O <=> dGMP + Diphosphate (R01855, EC 3.6.1.-). Catalysed by XTP/dITP diphosphohydrolase: M0M57_14845.
  dGMP <=> Deoxyguanosine. dGMP + H2O <=> Deoxyguanosine + Orthophosphate (R01968, EC 3.1.3.5). Catalysed by 5'-nucleotidase: M0M57_00735; 5'/3'-nucleotidase: surE.
  dGMP <=> dGDP. ATP + dGMP <=> ADP + dGDP (R02090, EC 2.7.4.8). Catalysed by guanylate kinase: gmk.
  N6-Succino-2-amino-2'-deoxyadenylate => dZMP. N6-Succino-2-amino-2'-deoxyadenylate <=> dZMP + Fumarate (R12851, EC 4.3.2.2). Catalysed by adenylosuccinate lyase: purB.
  dZMP => dZDP. dZMP + ATP <=> dZDP + ADP (R12852, EC 2.7.4.8). Catalysed by guanylate kinase: gmk.
  dZDP => dZTP. dZDP + ATP <=> dZTP + ADP (R12853, EC 2.7.4.6). Catalysed by nucleoside-diphosphate kinase: M0M57_11340.
  Deoxyguanosine <=> Guanine. Deoxyguanosine + Orthophosphate <=> Guanine + 2-Deoxy-D-ribose 1-phosphate (R01969, EC 2.4.2.1). Catalysed by purine-nucleoside phosphorylase: M0M57_10880.
  dGTP => Deoxyguanosine. dGTP + H2O <=> Deoxyguanosine + Triphosphate (R01856, EC 3.1.5.1). Catalysed by dGTPase: M0M57_04940, dgt (M0M57_14250).
  GTP => Guanosine 3'-diphosphate 5'-triphosphate. ATP + GTP <=> AMP + Guanosine 3'-diphosphate 5'-triphosphate (R00429, EC 2.7.6.5). Catalysed by GTP diphosphokinase / guanosine-3',5'-bis(diphosphate) 3'-diphosphatase: M0M57_12950.
  Guanosine 3'-diphosphate 5'-triphosphate <=> Guanosine 3',5'-bis(diphosphate). Guanosine 3'-diphosphate 5'-triphosphate + H2O <=> Guanosine 3',5'-bis(diphosphate) + Orthophosphate (R03409, EC 3.6.1.11, 3.6.1.40). Catalysed by exopolyphosphatase / guanosine-5'-triphosphate,3'-diphosphate pyrophosphatase: M0M57_00360.
  Guanosine 3',5'-bis(diphosphate) <=> GDP. Guanosine 3',5'-bis(diphosphate) + H2O <=> GDP + Diphosphate (R00336, EC 3.1.7.2). Catalysed by GTP diphosphokinase / guanosine-3',5'-bis(diphosphate) 3'-diphosphatase: M0M57_12950.
  GTP => 3',5'-Cyclic GMP. GTP <=> 3',5'-Cyclic GMP + Diphosphate (R00434, EC 4.6.1.1). Catalysed by adenylate cyclase: M0M57_07275.
  IDP <=> ITP. ATP + IDP <=> ADP + ITP (R00722, EC 2.7.4.6). Catalysed by nucleoside-diphosphate kinase: M0M57_11340.
  ITP => IMP. ITP + H2O <=> IMP + Diphosphate (R00720, EC 3.6.1.66). Catalysed by XTP/dITP diphosphohydrolase: M0M57_14845.
  XTP => Xanthosine 5'-phosphate. XTP + H2O <=> Xanthosine 5'-phosphate + Diphosphate (R02720, EC 3.6.1.66). Catalysed by XTP/dITP diphosphohydrolase: M0M57_14845.
  dIDP <=> dITP. ATP + dIDP <=> ADP + dITP (R03530, EC 2.7.4.6). Catalysed by nucleoside-diphosphate kinase: M0M57_11340.
  dITP => 2'-Deoxyinosine 5'-phosphate. dITP + H2O <=> 2'-Deoxyinosine 5'-phosphate + Diphosphate (R03531, EC 3.6.1.66). Catalysed by XTP/dITP diphosphohydrolase: M0M57_14845.
  3'-AMP => Adenosine. 3'-AMP + H2O <=> Adenosine + Orthophosphate (R01562, EC 3.1.3.6). Catalysed by 5'/3'-nucleotidase: surE.
  Guanosine 3'-phosphate => Guanosine. Guanosine 3'-phosphate + H2O <=> Guanosine + Orthophosphate (R02148, EC 3.1.3.6). Catalysed by 5'/3'-nucleotidase: surE.

This pathway is Purine metabolism - Flavobacterium azooxidireducens.
KEGG pathway faz00230
Class: Metabolism > Nucleotide metabolism

Modules complete in this genome
  De novo purine biosynthesis, PRPP + glutamine => IMP (M00048)
  Adenine ribonucleotide biosynthesis, IMP => ADP,ATP (M00049)
  Guanine ribonucleotide biosynthesis, IMP => GDP,GTP (M00050)
  Deoxyribonucleotide biosynthesis, ADP/GDP/CDP/UDP => dATP/dGTP/dCTP/dUTP (M00053)
  PRPP biosynthesis, ribose-5P => PRPP (M00005)
